Endocytosis in Schizosaccharomyces pombe
Subsystem of ecModel_batch_curated (Yeast-Species-GEMs, ec_Schizosaccharomyces_pombe_GEM), a genome-scale metabolic model of Schizosaccharomyces pombe. It holds 24 reactions and 2 genes.

1. PI 4-P 5-kinase (1-16:0, 2-16:1), nucleus (No1)
   ATP [nucleus] + 1-phosphatidyl-1D-myo-inositol 4-phosphate (1-16:0, 2-16:1) [nucleus] + 0.00015525 prot_O13853 [cytoplasm] → ADP [nucleus] + H+ [nucleus] + 1-phosphatidyl-1D-myo-inositol 4,5-bisphosphate (1-16:0, 2-16:1) [nucleus]
   Genes: ITS3_SCHPO

2. PI 4-P 5-kinase (1-16:1, 2-16:1), nucleus (No1)
   ATP [nucleus] + 1-phosphatidyl-1D-myo-inositol 4-phosphate (1-16:1, 2-16:1) [nucleus] + 0.00015525 prot_O13853 [cytoplasm] → ADP [nucleus] + H+ [nucleus] + 1-phosphatidyl-1D-myo-inositol 4,5-bisphosphate (1-16:1, 2-16:1) [nucleus]
   Genes: ITS3_SCHPO

3. PI 4-P 5-kinase (1-18:0, 2-16:1), nucleus (No1)
   ATP [nucleus] + 1-phosphatidyl-1D-myo-inositol 4-phosphate (1-18:0, 2-16:1) [nucleus] + 0.00015525 prot_O13853 [cytoplasm] → ADP [nucleus] + H+ [nucleus] + 1-phosphatidyl-1D-myo-inositol 4,5-bisphosphate (1-18:0, 2-16:1) [nucleus]
   Genes: ITS3_SCHPO

4. PI 4-P 5-kinase (1-18:1, 2-16:1), nucleus (No1)
   ATP [nucleus] + 1-phosphatidyl-1D-myo-inositol 4-phosphate (1-18:1, 2-16:1) [nucleus] + 0.00015525 prot_O13853 [cytoplasm] → ADP [nucleus] + H+ [nucleus] + 1-phosphatidyl-1D-myo-inositol 4,5-bisphosphate (1-18:1, 2-16:1) [nucleus]
   Genes: ITS3_SCHPO

5. PI 4-P 5-kinase (1-16:0, 2-18:1), nucleus (No1)
   ATP [nucleus] + 1-phosphatidyl-1D-myo-inositol 4-phosphate (1-16:0, 2-18:1) [nucleus] + 0.00015525 prot_O13853 [cytoplasm] → ADP [nucleus] + H+ [nucleus] + 1-phosphatidyl-1D-myo-inositol 4,5-bisphosphate (1-16:0, 2-18:1) [nucleus]
   Genes: ITS3_SCHPO

6. PI 4-P 5-kinase (1-16:1, 2-18:1), nucleus (No1)
   ATP [nucleus] + 1-phosphatidyl-1D-myo-inositol 4-phosphate (1-16:1, 2-18:1) [nucleus] + 0.00015525 prot_O13853 [cytoplasm] → ADP [nucleus] + H+ [nucleus] + 1-phosphatidyl-1D-myo-inositol 4,5-bisphosphate (1-16:1, 2-18:1) [nucleus]
   Genes: ITS3_SCHPO

7. PI 4-P 5-kinase (1-18:0, 2-18:1), nucleus (No1)
   ATP [nucleus] + 1-phosphatidyl-1D-myo-inositol 4-phosphate (1-18:0, 2-18:1) [nucleus] + 0.00015525 prot_O13853 [cytoplasm] → ADP [nucleus] + H+ [nucleus] + 1-phosphatidyl-1D-myo-inositol 4,5-bisphosphate (1-18:0, 2-18:1) [nucleus]
   Genes: ITS3_SCHPO

8. PI 4-P 5-kinase (1-18:1, 2-18:1), nucleus (No1)
   ATP [nucleus] + 1-phosphatidyl-1D-myo-inositol 4-phosphate (1-18:1, 2-18:1) [nucleus] + 0.00015525 prot_O13853 [cytoplasm] → ADP [nucleus] + H+ [nucleus] + 1-phosphatidyl-1D-myo-inositol 4,5-bisphosphate (1-18:1, 2-18:1) [nucleus]
   Genes: ITS3_SCHPO

9. PI 4-P 5-kinase (1-16:0, 2-16:1), cell envelope (No1)
   ATP [cell envelope] + 1-phosphatidyl-1D-myo-inositol 4-phosphate (1-16:0, 2-16:1) [cell envelope] + 0.00015525 prot_O13853 [cytoplasm] → H+ [cell envelope] + ADP [cell envelope] + 1-phosphatidyl-1D-myo-inositol 4,5-bisphosphate (1-16:0, 2-16:1) [cell envelope]
   Genes: ITS3_SCHPO

10. PI 4-P 5-kinase (1-16:1, 2-16:1), cell envelope (No1)
   ATP [cell envelope] + 1-phosphatidyl-1D-myo-inositol 4-phosphate (1-16:1, 2-16:1) [cell envelope] + 0.00015525 prot_O13853 [cytoplasm] → H+ [cell envelope] + ADP [cell envelope] + 1-phosphatidyl-1D-myo-inositol 4,5-bisphosphate (1-16:1, 2-16:1) [cell envelope]
   Genes: ITS3_SCHPO

11. PI 4-P 5-kinase (1-18:0, 2-16:1), cell envelope (No1)
   ATP [cell envelope] + 1-phosphatidyl-1D-myo-inositol 4-phosphate (1-18:0, 2-16:1) [cell envelope] + 0.00015525 prot_O13853 [cytoplasm] → H+ [cell envelope] + ADP [cell envelope] + 1-phosphatidyl-1D-myo-inositol 4,5-bisphosphate (1-18:0, 2-16:1) [cell envelope]
   Genes: ITS3_SCHPO

12. PI 4-P 5-kinase (1-18:1, 2-16:1), cell envelope (No1)
   ATP [cell envelope] + 1-phosphatidyl-1D-myo-inositol 4-phosphate (1-18:1, 2-16:1) [cell envelope] + 0.00015525 prot_O13853 [cytoplasm] → H+ [cell envelope] + ADP [cell envelope] + 1-phosphatidyl-1D-myo-inositol 4,5-bisphosphate (1-18:1, 2-16:1) [cell envelope]
   Genes: ITS3_SCHPO

13. PI 4-P 5-kinase (1-16:0, 2-18:1), cell envelope (No1)
   ATP [cell envelope] + 1-phosphatidyl-1D-myo-inositol 4-phosphate (1-16:0, 2-18:1) [cell envelope] + 0.00015525 prot_O13853 [cytoplasm] → H+ [cell envelope] + ADP [cell envelope] + 1-phosphatidyl-1D-myo-inositol 4,5-bisphosphate (1-16:0, 2-18:1) [cell envelope]
   Genes: ITS3_SCHPO

14. PI 4-P 5-kinase (1-16:1, 2-18:1), cell envelope (No1)
   ATP [cell envelope] + 1-phosphatidyl-1D-myo-inositol 4-phosphate (1-16:1, 2-18:1) [cell envelope] + 0.00015525 prot_O13853 [cytoplasm] → H+ [cell envelope] + ADP [cell envelope] + 1-phosphatidyl-1D-myo-inositol 4,5-bisphosphate (1-16:1, 2-18:1) [cell envelope]
   Genes: ITS3_SCHPO

15. PI 4-P 5-kinase (1-18:0, 2-18:1), cell envelope (No1)
   ATP [cell envelope] + 1-phosphatidyl-1D-myo-inositol 4-phosphate (1-18:0, 2-18:1) [cell envelope] + 0.00015525 prot_O13853 [cytoplasm] → H+ [cell envelope] + ADP [cell envelope] + 1-phosphatidyl-1D-myo-inositol 4,5-bisphosphate (1-18:0, 2-18:1) [cell envelope]
   Genes: ITS3_SCHPO

16. PI 4-P 5-kinase (1-18:1, 2-18:1), cell envelope (No1)
   ATP [cell envelope] + 1-phosphatidyl-1D-myo-inositol 4-phosphate (1-18:1, 2-18:1) [cell envelope] + 0.00015525 prot_O13853 [cytoplasm] → H+ [cell envelope] + ADP [cell envelope] + 1-phosphatidyl-1D-myo-inositol 4,5-bisphosphate (1-18:1, 2-18:1) [cell envelope]
   Genes: ITS3_SCHPO

17. PC phospholipase D (1-16:0, 2-16:1), cell envelope (No1)
   phosphatidylcholine (1-16:0, 2-16:1) [cell envelope] + H2O [cell envelope] + 0.00029869 prot_Q09706 [cytoplasm] → choline [cell envelope] + H+ [cell envelope] + phosphatidate (1-16:0, 2-16:1) [cell envelope]
   Genes: PLD1_SCHPO

18. PC phospholipase D (1-16:1, 2-16:1), cell envelope (No1)
   H2O [cell envelope] + phosphatidylcholine (1-16:1, 2-16:1) [cell envelope] + 0.00029869 prot_Q09706 [cytoplasm] → choline [cell envelope] + H+ [cell envelope] + phosphatidate (1-16:1, 2-16:1) [cell envelope]
   Genes: PLD1_SCHPO

19. PC phospholipase D (1-18:0, 2-16:1), cell envelope (No1)
   H2O [cell envelope] + phosphatidylcholine (1-18:0, 2-16:1) [cell envelope] + 0.00029869 prot_Q09706 [cytoplasm] → choline [cell envelope] + H+ [cell envelope] + phosphatidate (1-18:0, 2-16:1) [cell envelope]
   Genes: PLD1_SCHPO

20. PC phospholipase D (1-18:1, 2-16:1), cell envelope (No1)
   H2O [cell envelope] + phosphatidylcholine (1-18:1, 2-16:1) [cell envelope] + 0.00029869 prot_Q09706 [cytoplasm] → choline [cell envelope] + H+ [cell envelope] + phosphatidate (1-18:1, 2-16:1) [cell envelope]
   Genes: PLD1_SCHPO

21. PC phospholipase D (1-16:0, 2-18:1), cell envelope (No1)
   H2O [cell envelope] + phosphatidylcholine (1-16:0, 2-18:1) [cell envelope] + 0.00029869 prot_Q09706 [cytoplasm] → choline [cell envelope] + H+ [cell envelope] + phosphatidate (1-16:0, 2-18:1) [cell envelope]
   Genes: PLD1_SCHPO

22. PC phospholipase D (1-16:1, 2-18:1), cell envelope (No1)
   H2O [cell envelope] + phosphatidylcholine (1-16:1, 2-18:1) [cell envelope] + 0.00029869 prot_Q09706 [cytoplasm] → choline [cell envelope] + H+ [cell envelope] + phosphatidate (1-16:1, 2-18:1) [cell envelope]
   Genes: PLD1_SCHPO

23. PC phospholipase D (1-18:0, 2-18:1), cell envelope (No1)
   H2O [cell envelope] + phosphatidylcholine (1-18:0, 2-18:1) [cell envelope] + 0.00029869 prot_Q09706 [cytoplasm] → choline [cell envelope] + H+ [cell envelope] + phosphatidate (1-18:0, 2-18:1) [cell envelope]
   Genes: PLD1_SCHPO

24. PC phospholipase D (1-18:1, 2-18:1), cell envelope (No1)
   H2O [cell envelope] + phosphatidylcholine (1-18:1, 2-18:1) [cell envelope] + 0.00029869 prot_Q09706 [cytoplasm] → choline [cell envelope] + H+ [cell envelope] + phosphatidate (1-18:1, 2-18:1) [cell envelope]
   Genes: PLD1_SCHPO